S-adenosyl-L-methionine biosynthesis in Buchnera aphidicola (Brachycaudus cardui)

Class: Amino-acid biosynthesis. Proteins placed by automatic annotation (unreviewed entries).

Sub-pathway: S-adenosyl-L-methionine from L-methionine
Step 1 of 1: methionine adenosyltransferase (EC 2.5.1.6). Genes: metK (D9V67_02085, A0A4D6Y381)
  L-methionine + ATP + H2O = S-adenosyl-L-methionine + phosphate + diphosphate [RHEA:21080]
